7-cyano-7-deazaguanine biosynthesis in Liquorilactobacillus capillatus DSM 19910

Class: Purine metabolism. Proteins placed by automatic annotation (unreviewed entries).

Member: 6-carboxytetrahydropterin synthase (EC 4.1.2.50). Genes: FC81_GL001589 (A0A0R1M9Y8)
  7,8-dihydroneopterin 3'-triphosphate + H2O = 6-carboxy-5,6,7,8-tetrahydropterin + triphosphate + acetaldehyde + 2 H(+) [RHEA:27966]
Member: 7-cyano-7-deazaguanine synthase (EC 6.3.4.20). Genes: queC (FC81_GL001844, A0A0R1MCM1)
  7-carboxy-7-carbaguanine + NH4(+) + 2 ATP = 7-cyano-7-carbaguanine + 2 AMP + 2 diphosphate + 2 H(+) [RHEA:27982]
